Organism: Arabidopsis thaliana
Source: MapMan bin assignment (MapMan store resource 532)

Genes assigned to this bin (6):
KCO1, KCO2, KCO3, KCO5, KCO6, TPK4

MapMan bin: Solute transport > channels > VIC superfamily > voltage-gated potassium cation channel (TPK/KCO)
Identifier: 24.3.2.3
Parent bin: Solute transport > channels > VIC superfamily
